MapMan bin: Cytoskeleton organisation > microtubular network > microtubule Tubulin heterodimer formation > Augmin gamma-Tubulin Ring Complex recruiting complex > component AUG2
Species: Fragaria vesca
Database: MapMan bin assignment (PLAZA 5.0)
Identifier: 20.1.2.2.2
Parent bin: Cytoskeleton organisation > microtubular network > microtubule Tubulin heterodimer formation > Augmin gamma-Tubulin Ring Complex recruiting complex

Genes assigned to this bin (1):
- FvH4_6g42360
